Pyridoxine 5'-phosphate biosynthesis in Planobispora longispora

Class: Cofactor biosynthesis. Proteins placed by automatic annotation (unreviewed entries).

Sub-pathway: pyridoxine 5'-phosphate from D-erythrose 4-phosphate
Step 3 of 5: phosphoserine transaminase (EC 2.6.1.52). Genes: serC (Plo01_23830, A0A8J3RLT3)
  4-(phosphooxy)-L-threonine + 2-oxoglutarate = (R)-3-hydroxy-2-oxo-4-phosphooxybutanoate + L-glutamate [RHEA:16573]
  O-phospho-L-serine + 2-oxoglutarate = 3-phosphooxypyruvate + L-glutamate [RHEA:14329]
